Hydrogen sulfide biosynthesis in Frigidibacter mobilis

Class: Sulfur metabolism. Proteins placed by automatic annotation (unreviewed entries).

Sub-pathway: sulfite from sulfate
Step 1 of 3: sulfate adenylyltransferase (EC 2.7.7.4); adenylyl-sulfate kinase (EC 2.7.1.25). Genes: cysC (AKL17_0963, A0A159Z026)
  sulfate + ATP + H(+) = adenosine 5'-phosphosulfate + diphosphate [RHEA:18133]
  adenosine 5'-phosphosulfate + ATP = 3'-phosphoadenylyl sulfate + ADP + H(+) [RHEA:24152]
